MapMan bin: Chromatin organisation > DNA methylation > RNA-directed DNA methylation (RdDM) pathway > ssRNA polymerase (RDR2)
Species: Lactuca sativa
Database: MapMan bin assignment (PLAZA 5.0)
Identifier: 12.5.1.9
Parent bin: Chromatin organisation > DNA methylation > RNA-directed DNA methylation (RdDM) pathway

Genes assigned to this bin (1):
- Lsat_1_v5_gn_4_73020
